# Vitamin digestion and absorption - Aquila chrysaetos chrysaetos (golden eagle)
KEGG pathway achc04977
Organism: Aquila chrysaetos chrysaetos (golden eagle) (Eukaryotes > Animals > Birds > Accipitriformes)
The steps and any description are KEGG's general ones. This genome's genes are matched to them by orthology.
Class: Organismal Systems > Digestive system

Vitamins are a diverse and chemically unrelated group of organic substances that share a common feature of being essential for normal health and well-being. They catalyze numerous biochemical reactions. Because humans and other mammals cannot synthesize these compounds (except for some synthesis of niacin), they must obtain them from exogenous sources via intestinal absorption. Vitamins are classified based on their solubility in water or fat. Most of the water-soluble vitamins are transported across the small intestinal membrane by carrier-mediated mechanisms, but vitamin B12, cobalamin, is transported by a receptor-mediated mechanism. Intestinal absorption of fat-soluble vitamins requires all of the processes needed for fat absorption. After digestion, these vitamins and the products of pancreatic hydrolysis of triglycerides (TG) are emulsified by bile salts to form mixed micelles which are taken up by intestinal enterocytes and incorporated into chylomicrons (CM). CM are then secreted into the lymphatic system, and finally moves into the plasma.

[Interactions and regulation (reference wiring, genes placed by orthology)]
- CUBN binds AMN.
- Cyanocobalamin/Methylcobalamin/Cobamide coenzyme binds the complex of CBLIF + CUBN.
- CBLIF binds Cyanocobalamin/Methylcobalamin/Cobamide coenzyme.
- CBLIF dissociates from Cyanocobalamin/Methylcobalamin/Cobamide coenzyme.
- Cyanocobalamin/Methylcobalamin/Cobamide coenzyme binds MMACHC.
- TCN2 binds Cyanocobalamin/Methylcobalamin/Cobamide coenzyme.
- Retinol binds RBP2.

[Genes]
- CBLIF (115351959): cobalamin binding intrinsic factor [K14615]
- CUBN (115339739): LOW QUALITY PROTEIN: cubilin [K14616]
- AMN (115338616): protein amnionless isoform X1 [K18259]
- LMBRD1 (115338691): lysosomal cobalamin transport escort protein LMBD1 [K14617]
- ABCD4 (115348660): lysosomal cobalamin transporter ABCD4 isoform X1 [K05678; EC 7.6.2.8]
- MMACHC (115349655): cyanocobalamin reductase / alkylcobalamin dealkylase isoform X1 [K14618; EC 1.16.1.6, 2.5.1.151]
- 115335745: multidrug resistance-associated protein 1 isoform X1 [K05665; EC 7.6.2.3]
- TCN2 (115346287): transcobalamin-2 isoform X1 [K14619]
- SLC19A2 (115343611): thiamine transporter 1 isoform X1 [K14610]
- 115346934: thiamine transporter 2-like isoform X1 [K14610]
- SLC19A3 (115346935): thiamine transporter 2 isoform X1 [K14610]
- SLC52A3 (115339166): solute carrier family 52, riboflavin transporter, member 3 [K14620]
- BTD (115339769): biotinidase isoform X1 [K01435; EC 3.5.1.12]
- SLC5A6 (115351041): LOW QUALITY PROTEIN: sodium-dependent multivitamin transporter [K14386]
- SLC23A1 (115334196): solute carrier family 23 member 1 [K14611]
- 115336373: solute carrier family 23 member 1-like isoform X1 [K14611]
- 115353314: putative N-acetylated-alpha-linked acidic dipeptidase [K14592; EC 3.4.17.21]
- SLC46A1 (115347422): proton-coupled folate transporter isoform X1 [K14613]
- SLC19A1 (115342796): reduced folate transporter isoform X1 [K14609]
- SCARB1 (115346228): scavenger receptor class B member 1 isoform X1 [K13885]
- 115348498: inactive pancreatic lipase-related protein 1-like [K14073; EC 3.1.1.3]
- PLB1 (115350388): phospholipase B1, membrane-associated [K14621; EC 3.1.1.4, 3.1.1.5]
- RBP2 (115347172): retinol-binding protein 2 [K14622]
- LRAT (115343577): lecithin retinol acyltransferase [K00678; EC 2.3.1.135]
- APOB (115351017): apolipoprotein B-100 [K14462]
- APOA4 (115344664): apolipoprotein A-IV [K08760]
- APOA1 (115344665): apolipoprotein A-I [K08757]
